# RNA biosynthesis > RNA polymerase II-dependent transcription > transcription co-activation > TAF module shared with SAGA/TFIId complexes > component TAF9

Organism: Lactuca sativa
Source: MapMan bin assignment (PLAZA 5.0)

Genes assigned to this bin (1):
- Lsat_1_v5_gn_4_74980

Identifier: 15.3.4.1.3
Parent bin: RNA biosynthesis > RNA polymerase II-dependent transcription > transcription co-activation > TAF module shared with SAGA/TFIId complexes
